Pathway: ibandronate pharmacodynamics pathway
Species: Canis lupus familiaris
Database: Rat Genome Database Pathway Ontology annotations
Description: The pathway of ibandronate-target interaction and of the biochemical or physiological responses to drug. Ibandronate is a nitrogenous bisphosphonate drug used to treat bone diseases. Genetic variations can cause differences in the response of the organism to the drug.
Identifier: PW:0002002
Parent terms: is a ibandronate drug pathway
Evidence codes: ISO sequence orthology

Genes annotated directly: ISO from SMPDB (22):
ACAT2, CYP51A1, DHCR24, EBP, FDFT1, FDPS, GGPS1, HMGCR, HMGCS1, HSD17B7, IDI1, LIPA, LSS, MSMO1, MVD, MVK, NSDHL, PMVK, SC5D, SOAT1, SQLE, TM7SF2
